One subsystem of AGORA2 Ewingella americana BRK18a, a genome-scale metabolic model of Ewingella americana BRK18a, version 2.01: 9 reactions and 13 genes.

- H2O + N6-Acetyl-LL-2,6-diaminoheptanedioate ⇌ LL-2,6-Diaminoheptanedioate + Acetate in the cytosol. N-acetyl-L,L-diaminopimelate deacetylase (EC 3.5.1.47), encoded by A8A01_RS12370 or A8A01_RS24900 or A8A01_RS05345.
- LL-2,6-Diaminoheptanedioate ⇌ meso-2,6-Diaminoheptanedioate in the cytosol. diaminopimelate epimerase (EC 5.1.1.7), encoded by A8A01_RS02435 or A8A01_RS11720.
- meso-2,6-Diaminoheptanedioate + H+ → CO2 + L-lysine in the cytosol. diaminopimelate decarboxylase (EC 4.1.1.20), encoded by A8A01_RS21365.
- L-lysine ⇌ (3S)-3,6-Diaminohexanoate in the cytosol. Lysine 2,3-aminomutase (EC 5.4.3.2), encoded by A8A01_RS33115.
- H+ + L-lysine → 1,5-Diaminopentane + CO2 in the cytosol. lysine decarboxylase (EC 4.1.1.18), encoded by A8A01_RS21055.
- L-2-Amino-6-oxopimelate → H2O + H+ + 2,3,4,5-Tetrahydrodipicolinate in the cytosol. L-2-Amino-6-oxopimelate conversion to 2,3,4,5-Tetrahydrodipicolinate (spontaneous), no gene assigned.
- H2O + Succinyl-CoA + 2,3,4,5-Tetrahydrodipicolinate → CoA + N-Succinyl-2-L-amino-6-oxoheptanedioate in the cytosol. tetrahydrodipicolinate succinylase (EC 2.3.1.117), encoded by A8A01_RS18230 or A8A01_RS21155.
- 2-Oxoglutarate + N-Succinyl-LL-2,6-diaminoheptanedioate ⇌ L-glutamate + N-Succinyl-2-L-amino-6-oxoheptanedioate in the cytosol. succinyldiaminopimelate transaminase (EC 2.6.1.17), encoded by A8A01_RS17700.
- H2O + N-Succinyl-LL-2,6-diaminoheptanedioate → LL-2,6-Diaminoheptanedioate + Succinate in the cytosol. succinyl-diaminopimelate desuccinylase (EC 3.5.1.18), encoded by A8A01_RS25275 or A8A01_RS34000.

Subsystem: Lysine metabolism